A KEGG organism pathway
Organism: Kozakia baliensis (Prokaryotes > Bacteria > Alphaproteobacteria > Kozakia)
Projected from a reference pathway through KEGG orthologs, so not all of it need apply to this organism.
Only part of this genome's gene assignments is listed here.

## Genes
- A0U89_09705: DNA-directed RNA polymerase subunit alpha [K03040; EC 2.7.7.6]
- A0U89_09855: DNA-directed RNA polymerase subunit beta [K03043; EC 2.7.7.6]
- A0U89_09850: DNA-directed RNA polymerase subunit beta' [K03046; EC 2.7.7.6]
- A0U89_03300: DNA-directed RNA polymerase subunit omega [K03060; EC 2.7.7.6]

The pathway described above: RNA polymerase - Kozakia baliensis
KEGG pathway kba03020
Class: Genetic Information Processing > Transcription
